Polypeptide chain elongation in Kribbella pittospori

Class: Protein biosynthesis. Proteins placed by automatic annotation (unreviewed entries).

Other members. Genes: efp (E0H73_11060, A0A4R0KSM8)
